Organism: Bison bison bison. Proteins placed by automatic annotation (unreviewed entries).

Sub-pathway: (R)-mevalonate from acetyl-CoA
Step 2 of 3: hydroxymethylglutaryl-CoA synthase (EC 2.3.3.10). Genes: HMGCS1 (A0A6P3GWP7), HMGCS2 (A0A6P3I1F2)
  acetoacetyl-CoA + acetyl-CoA + H2O = (3S)-3-hydroxy-3-methylglutaryl-CoA + CoA + H(+) [RHEA:10188]
Step 3 of 3: hydroxymethylglutaryl-CoA reductase (NADPH) (EC 1.1.1.34). Genes: HMGCR (A0A6P3HTK3)
  (R)-mevalonate + 2 NADP(+) + CoA = (3S)-3-hydroxy-3-methylglutaryl-CoA + 2 NADPH + 2 H(+) [RHEA:15989]

Pathway: (R)-mevalonate biosynthesis (metabolic intermediate biosynthesis) in Bison bison bison.
